Gluconeogenesis in Archaeoglobus fulgidus DSM 4304

Genome GCF_000008665.1 (Euryarchaeota); 2 of 6 orthologous groups present.

- PpsA, Phosphoenolpyruvate synthase/pyruvate phosphate dikinase (COG0574; EC 2.7.9.1;EC 2.7.9.2): AF_RS03605 (WP_010878213.1, 753 aa)
- SuhB, Archaeal fructose-1,6-bisphosphatase (COG0483; EC 3.1.3.11): AF_RS11960 (WP_010879859.1, 252 aa)
Not found in this genome: PckA (COG1866), PckG (COG1274), Fbp (COG0158), FbpC (COG3855)
